Organism: Oryza brachyantha
Source: MapMan bin assignment (PLAZA 5.0)

Genes assigned to this bin (1):
- LOC102715568 (glutathione S-transferase TCHQD)

MapMan bin: Redox homeostasis > glutathione-based redox regulation > glutathione S-transferase activities > class TCHQD glutathione S-transferase
Identifier: 10.3.3.6
Parent bin: Redox homeostasis > glutathione-based redox regulation > glutathione S-transferase activities
